Purine salvage in Cryomorphaceae bacterium ECT2AJA-044

Genome GCA_017798125.1 (Bacteroidota); 3 of 5 orthologous groups present.

- XapA, Purine nucleoside phosphorylase (COG0005; EC 2.4.2.1): HZ996_01640 (QTN37891.1, 272 aa), HZ996_07655 (QTN39012.1, 271 aa)
  (1) a purine D-ribonucleoside + phosphate = a purine nucleobase + alpha-D-ribose 1-phosphate. (2) a purine 2'-deoxy-D-ribonucleoside + phosphate = a purine nucleobase + 2-deoxy-alpha-D-ribose 1-phosphate
- Apt, Adenine/guanine phosphoribosyltransferases (COG0503; EC 2.4.2.7): HZ996_06745 (QTN38857.1, 175 aa)
  AMP + diphosphate = 5-phospho-alpha-D-ribose 1-diphosphate + adenine
- HptA, Hypoxanthine-guanine phosphoribosyltransferase (COG0634; EC 2.4.2.8): HZ996_12715 (QTN39970.1, 178 aa)
  IMP + diphosphate = hypoxanthine + 5-phospho-alpha-D-ribose 1-diphosphate
Not found in this genome: DeoD (COG0813), Hpt1 (COG2236)
